One subsystem of Path2Models BMID000000141526, a genome-scale metabolic model of Mycoplasma conjunctivae (strain ATCC 25834 / HRC/581 / NCTC 10147): 4 reactions and 4 genes.
The model assigns no subsystems; reactions are grouped by the KEGG pathway of their KEGG reaction, so a group may be only a fragment of its pathway. Arrows are two-way because the pipeline did not curate directions.

1. acyl-CoA:1-acyl-sn-glycerol-3-phosphate 2-O-acyltransferase, EC 2.3.1.51
   a 1,2-diacylglycerol-3-phosphate + CoA ⇌ 1-acyl-sn-glycerol 3-phosphate + acyl-CoA  (intracellular)
   Genes: MCJ_001230

2. acyl-CoA:sn-glycerol-3-phosphate 1-O-acyltransferase, EC 2.3.1.15
   CoA + 1-acyl-sn-glycerol 3-phosphate ⇌ acyl-CoA + sn-glycerol 3-phosphate(2-)  (intracellular)
   Genes: MCJ_003360 or MCJ_006950

3. ATP:glycerol 3-phosphotransferase, EC 2.7.1.30
   H(+) + sn-glycerol 3-phosphate(2-) + ADP ⇌ ATP + alditol  (intracellular)
   Genes: MCJ_000230

4. sn-glycerol-3-phosphate phosphohydrolase, EC 3.1.3.21
   H2O + sn-glycerol 3-phosphate(2-) ⇌ alditol + phosphate  (intracellular)
   Genes: MCJ_000230

Genes: MCJ_001230, MCJ_003360, MCJ_006950, MCJ_000230

Subsystem: Glycerolipid metabolism